MapMan bin: DNA damage response > homologous recombination repair (HR) > BRCC DNA-damage response complex > component RAD51
Species: Secale cereale
Database: MapMan bin assignment (PLAZA 5.0)
Identifier: 14.3.2.4
Parent bin: DNA damage response > homologous recombination repair (HR) > BRCC DNA-damage response complex

Genes assigned to this bin (1):
- GWHGASIY040281
